Organism: Vibrio quintilis. Proteins placed by automatic annotation (unreviewed entries).

Member: chorismate lyase (EC 4.1.3.40). Genes: ubiC (VQ7734_02982, A0A1M7YXF3)
  chorismate = 4-hydroxybenzoate + pyruvate [RHEA:16505]
Member: 4-hydroxybenzoate polyprenyltransferase (EC 2.5.1.39). Genes: ubiA (VQ7734_02983, A0A1M7YX67)
  all-trans-octaprenyl diphosphate + 4-hydroxybenzoate = 4-hydroxy-3-(all-trans-octaprenyl)benzoate + diphosphate [RHEA:27782]
Member: 2-methoxy-6-polyprenyl-1,4-benzoquinol methylase (EC 2.1.1.201); demethylmenaquinone methyltransferase (EC 2.1.1.163). Genes: ubiE_1 (VQ7734_01245, A0A1M7YSB5)
  a 2-methoxy-6-(all-trans-polyprenyl)benzene-1,4-diol + S-adenosyl-L-methionine = a 5-methoxy-2-methyl-3-(all-trans-polyprenyl)benzene-1,4-diol + S-adenosyl-L-homocysteine + H(+) [RHEA:28286]
  a 2-demethylmenaquinol + S-adenosyl-L-methionine = a menaquinol + S-adenosyl-L-homocysteine + H(+) [RHEA:42640]
Member: 4-hydroxy-3-polyprenylbenzoate decarboxylase (EC 4.1.1.98). Genes: ubiD (VQ7734_03802, A0A1M7YZQ6)
  a 4-hydroxy-3-(all-trans-polyprenyl)benzoate + H(+) = a 2-(all-trans-polyprenyl)phenol + CO2 [RHEA:41680]
Member: 3-demethylubiquinol 3-O-methyltransferase (EC 2.1.1.64); 2-polyprenyl-6-hydroxyphenol methylase (EC 2.1.1.222). Genes: ubiG_2 (VQ7734_02182, A0A1M7YV26)
  a 3-demethylubiquinol + S-adenosyl-L-methionine = a ubiquinol + S-adenosyl-L-homocysteine + H(+) [RHEA:44380]
  a 3-(all-trans-polyprenyl)benzene-1,2-diol + S-adenosyl-L-methionine = a 2-methoxy-6-(all-trans-polyprenyl)phenol + S-adenosyl-L-homocysteine + H(+) [RHEA:31411]
Other members. Genes: ubiT (VQ7734_00998, A0A1M7YRL3), yhbU_1 (VQ7734_01000, A0A1M7YRM0), ubiV (VQ7734_01001, A0A1M7YRM7), ubiK (VQ7734_01214, A0A1M7YS86), ubiB (VQ7734_01247, A0A1M7YSB4), ubiJ (VQ7734_01246, A0A1M7YSC1), ubiH (VQ7734_02908, A0A1M7YWT0), ubiI (VQ7734_02907, A0A1M7YX11), ubiF (VQ7734_03759, A0A1M7YZ73), bsdC (VQ7734_04001, A0A1M7Z012)

Pathway: ubiquinone biosynthesis (cofactor biosynthesis) in Vibrio quintilis.
